# RNA biosynthesis > organelle machinery > RNA polymerase activities > plastid-encoded RNA polymerase (PEP) complex > essential co-factor components > component PAP3/TAC10

Organism: Arabidopsis thaliana
Source: MapMan bin assignment (PLAZA 5.0)

Genes assigned to this bin (1):
- PDE312 (Nucleic acid-binding, OB-fold-like protein)

Identifier: 15.6.1.2.2.3
Parent bin: RNA biosynthesis > organelle machinery > RNA polymerase activities > plastid-encoded RNA polymerase (PEP) complex > essential co-factor components
